One subsystem of EMBL GEMs Roseovarius pacificus DSM 29589, a genome-scale metabolic model of Roseovarius pacificus DSM 29589: 22 reactions and 22 genes.
The model file names no subsystems; reactions are grouped by the subsystem or pathway that their identifiers have in BiGG, VMH, KEGG or MetaCyc, so a group may be only a fragment of its pathway.

1. Adenylosuccinate synthase, EC 6.3.4.4
   L-Aspartate + GTP + IMP → N6-(1,2-Dicarboxyethyl)-AMP + GDP + 2 H+ + Phosphate  (cytosol)
   Genes: WP_073033817.1

2. Adenylsuccinate lyase, EC 4.3.2.2
   N6-(1,2-Dicarboxyethyl)-AMP ⇌ AMP + Fumarate  (cytosol)
   Genes: WP_073035213.1

3. Adenylosuccinate lyase, EC 4.3.2.2
   (S)-2-[5-Amino-1-(5-phospho-D-ribosyl)imidazole-4-carboxamido]succinate ⇌ 5-Amino-1-(5-Phospho-D-ribosyl)imidazole-4-carboxamide + Fumarate  (cytosol)
   Genes: WP_073035213.1

4. Phosphoribosylaminoimidazolecarboxamide formyltransferase, EC 2.1.2.3
   10-Formyltetrahydrofolate + 5-Amino-1-(5-Phospho-D-ribosyl)imidazole-4-carboxamide ⇌ 5-Formamido-1-(5-phospho-D-ribosyl)imidazole-4-carboxamide + 5,6,7,8-Tetrahydrofolate  (cytosol)
   Genes: WP_073036681.1

5. IMP cyclohydrolase, EC 3.5.4.10
   H2O + IMP ⇌ 5-Formamido-1-(5-phospho-D-ribosyl)imidazole-4-carboxamide  (cytosol)
   Genes: WP_073036681.1

6. Phosphoribosylglycinamide formyltransferase, EC 2.1.2.2
   10-Formyltetrahydrofolate + N1-(5-Phospho-D-ribosyl)glycinamide ⇌ N2-Formyl-N1-(5-phospho-D-ribosyl)glycinamide + H+ + 5,6,7,8-Tetrahydrofolate  (cytosol)
   Genes: WP_073031934.1

7. Phosphoribosylformylglycinamidine synthase, EC 6.3.5.3
   ATP + N2-Formyl-N1-(5-phospho-D-ribosyl)glycinamide + L-Glutamine + H2O → ADP + 2-(Formamido)-N1-(5-phospho-D-ribosyl)acetamidine + L-Glutamate + H+ + Phosphate  (cytosol)
   Genes: WP_073032250.1

8. Phosphoribosylaminoimidazole synthase, EC 6.3.3.1
   ATP + 2-(Formamido)-N1-(5-phospho-D-ribosyl)acetamidine → ADP + 5-amino-1-(5-phospho-D-ribosyl)imidazole + 2 H+ + Phosphate  (cytosol)
   Genes: WP_073031936.1

9. Phosphoribosylaminoimidazole carboxylase, EC 6.3.4.18
   5-amino-1-(5-phospho-D-ribosyl)imidazole + ATP + Bicarbonate → 5-phosphoribosyl-5-carboxyaminoimidazole + ADP + H+ + Phosphate  (cytosol)
   Genes: WP_073037948.1

10. Phosphoribosylaminoimidazole carboxylase (mutase rxn), EC 5.4.99.18
   5-amino-1-(5-phospho-D-ribosyl)imidazole-4-carboxylate ⇌ 5-phosphoribosyl-5-carboxyaminoimidazole  (cytosol)
   Genes: WP_073034132.1 or WP_073037948.1

11. Aspartate carbamoyltransferase, EC 2.1.3.2
   L-Aspartate + Carbamoyl phosphate → N-Carbamoyl-L-aspartate + H+ + Phosphate  (cytosol)
   Genes: WP_073035624.1

12. Dihydroorotase, EC 3.5.2.3
   (S)-Dihydroorotate + H2O ⇌ N-Carbamoyl-L-aspartate + H+  (cytosol)
   Genes: WP_073032061.1 or WP_073035543.1

13. CTP synthase (glutamine), EC 6.3.4.2
   ATP + L-Glutamine + H2O + UTP → ADP + CTP + L-Glutamate + 2 H+ + Phosphate  (cytosol)
   Genes: WP_073033815.1

14. Dihydoorotic acid dehydrogenase  irreversible, EC 1.3.99.11
   (S)-Dihydroorotate + O2 → Hydrogen peroxide + Orotate  (cytosol)

15. Orotate phosphoribosyltransferase, EC 2.4.2.10
   Orotidine 5'-phosphate + Diphosphate ⇌ Orotate + 5-Phospho-alpha-D-ribose 1-diphosphate  (cytosol)
   Genes: WP_073032063.1

16. Glutamine phosphoribosyldiphosphate amidotransferase, EC 2.4.2.14
   L-Glutamine + H2O + 5-Phospho-alpha-D-ribose 1-diphosphate → L-Glutamate + Diphosphate + 5-Phospho-beta-D-ribosylamine  (cytosol)
   Genes: WP_073032093.1

17. Phosphoribosylglycinamide synthase, EC 6.3.4.13
   ATP + Glycine + 5-Phospho-beta-D-ribosylamine ⇌ ADP + N1-(5-Phospho-D-ribosyl)glycinamide + H+ + Phosphate  (cytosol)
   Genes: WP_073031936.1 or WP_073034823.1

18. IMP dehydrogenase, EC 1.1.1.205
   H2O + IMP + NAD+ → H+ + NADH + Xanthosine 5'-phosphate  (cytosol)
   Genes: WP_073031796.1 or WP_073033091.1 or WP_073037646.1

19. GMP synthase, EC 6.3.5.2
   ATP + Ammonium + Xanthosine 5'-phosphate → AMP + GMP + 2 H+ + Diphosphate  (cytosol)
   Genes: WP_073031513.1 or WP_073033802.1

20. GMP synthase, EC 6.3.5.2
   ATP + L-Glutamine + H2O + Xanthosine 5'-phosphate → AMP + L-Glutamate + GMP + 2 H+ + Diphosphate  (cytosol)
   Genes: WP_073031513.1 or WP_073033802.1

21. Orotidine-5'-phosphate decarboxylase, EC 4.1.1.23
   H+ + Orotidine 5'-phosphate → CO2 + UMP  (cytosol)
   Genes: WP_073035647.1

22. Phosphoribosylaminoimidazolesuccinocarboxamide synthase, EC 6.3.2.6
   5-amino-1-(5-phospho-D-ribosyl)imidazole-4-carboxylate + L-Aspartate + ATP → (S)-2-[5-Amino-1-(5-phospho-D-ribosyl)imidazole-4-carboxamido]succinate + ADP + H+ + Phosphate  (cytosol)
   Genes: WP_073031918.1

Genes: WP_073035213.1, WP_073033817.1, WP_073036681.1, WP_073037948.1, WP_073034132.1, WP_073035624.1, WP_073033815.1, WP_073032061.1, WP_073035543.1, WP_073031934.1, WP_073032093.1, WP_073031513.1, WP_073033802.1, WP_073031796.1, WP_073033091.1, WP_073037646.1, WP_073035647.1, WP_073032063.1, WP_073031936.1, WP_073034823.1, WP_073031918.1, WP_073032250.1

Subsystem: Purine and Pyrimidine Biosynthesis